EMBL GEMs Chthoniobacter flavus Ellin428: Transport, Inner Membrane
Organism: Chthoniobacter flavus Ellin428
132 reactions and 49 genes.
The model file names no subsystems; reactions are grouped by the subsystem or pathway that their identifiers have in BiGG, VMH, KEGG or MetaCyc, so a group may be only a fragment of its pathway.

- 1,2-Diacyl-sn-glycerol (didodecanoyl, n-C12:0) [periplasm] -> 1,2-Diacyl-sn-glycerol (didodecanoyl, n-C12:0) [cytosol]. 1,2 diacylglycerol transport via flipping (periplasm to cytoplasm, n-C12:0), no gene assigned.
- 1,2-Diacyl-sn-glycerol (ditetradecanoyl, n-C14:0) [periplasm] -> 1,2-Diacyl-sn-glycerol (ditetradecanoyl, n-C14:0) [cytosol]. 1,2 diacylglycerol transport via flipping (periplasm to cytoplasm, n-C14:0), no gene assigned.
- 1,2-Diacyl-sn-glycerol (ditetradec-7-enoyl, n-C14:1) [periplasm] -> 1,2-Diacyl-sn-glycerol (ditetradec-7-enoyl, n-C14:1) [cytosol]. 1,2 diacylglycerol transport via flipping (periplasm to cytoplasm, n-C14:1), no gene assigned.
- 1,2-Diacyl-sn-glycerol (dihexadecanoyl, n-C16:0) [periplasm] -> 1,2-Diacyl-sn-glycerol (dihexadecanoyl, n-C16:0) [cytosol]. 1,2 diacylglycerol transport via flipping (periplasm to cytoplasm, n-C16:0), no gene assigned.
- 1,2-Diacyl-sn-glycerol (dihexadec-9-enoyl, n-C16:1) [periplasm] -> 1,2-Diacyl-sn-glycerol (dihexadec-9-enoyl, n-C16:1) [cytosol]. 1,2 diacylglycerol transport via flipping (periplasm to cytoplasm, n-C16:1), no gene assigned.
- 1,2-Diacyl-sn-glycerol (dioctadecanoyl, n-C18:0) [periplasm] -> 1,2-Diacyl-sn-glycerol (dioctadecanoyl, n-C18:0) [cytosol]. 1,2 diacylglycerol transport via flipping (periplasm to cytoplasm, n-C18:0), no gene assigned.
- 1,2-Diacyl-sn-glycerol (dioctadec-11-enoyl, n-C18:1) [periplasm] -> 1,2-Diacyl-sn-glycerol (dioctadec-11-enoyl, n-C18:1) [cytosol]. 1,2 diacylglycerol transport via flipping (periplasm to cytoplasm, n-C18:1), no gene assigned.
- 2-Acyl-sn-glycero-3-phosphoethanolamine (n-C12:0) [periplasm] -> 2-Acyl-sn-glycero-3-phosphoethanolamine (n-C12:0) [cytosol]. 2-Acyl-sn-glycero-3-phosphoethanolamine (n-C12:0) transporter via facilitated diffusion (periplasm), no gene assigned.
- 2-Acyl-sn-glycero-3-phosphoethanolamine (n-C14:0) [periplasm] -> 2-Acyl-sn-glycero-3-phosphoethanolamine (n-C14:0) [cytosol]. 2-Acyl-sn-glycero-3-phosphoethanolamine (n-C14:0) transporter via facilitated diffusion (periplasm), no gene assigned.
- 2-Acyl-sn-glycero-3-phosphoethanolamine (n-C14:1) [periplasm] -> 2-Acyl-sn-glycero-3-phosphoethanolamine (n-C14:1) [cytosol]. 2-Acyl-sn-glycero-3-phosphoethanolamine (n-C14:1) transporter via facilitated diffusion (periplasm), no gene assigned.
- 2-Acyl-sn-glycero-3-phosphoethanolamine (n-C16:0) [periplasm] -> 2-Acyl-sn-glycero-3-phosphoethanolamine (n-C16:0) [cytosol]. 2-Acyl-sn-glycero-3-phosphoethanolamine (n-C16:0) transporter via facilitated diffusion (periplasm), no gene assigned.
- 2-Acyl-sn-glycero-3-phosphoethanolamine (n-C16:1) [periplasm] -> 2-Acyl-sn-glycero-3-phosphoethanolamine (n-C16:1) [cytosol]. 2-Acyl-sn-glycero-3-phosphoethanolamine (n-C16:1) transporter via facilitated diffusion (periplasm), no gene assigned.
- 2-Acyl-sn-glycero-3-phosphoethanolamine (n-C18:0) [periplasm] -> 2-Acyl-sn-glycero-3-phosphoethanolamine (n-C18:0) [cytosol]. 2-Acyl-sn-glycero-3-phosphoethanolamine (n-C18:0) transporter via facilitated diffusion (periplasm), no gene assigned.
- 2-Acyl-sn-glycero-3-phosphoethanolamine (n-C18:1) [periplasm] -> 2-Acyl-sn-glycero-3-phosphoethanolamine (n-C18:1) [cytosol]. 2-Acyl-sn-glycero-3-phosphoethanolamine (n-C18:1) transporter via facilitated diffusion (periplasm), no gene assigned.
- 2-Acyl-sn-glycero-3-phosphoglycerol (n-C12:0) [periplasm] -> 2-Acyl-sn-glycero-3-phosphoglycerol (n-C12:0) [cytosol]. 2-Acyl-sn-glycero-3-phosphoglycerol (n-C12:0) transporter via facilitated diffusion (periplasm), no gene assigned.
- 2-Acyl-sn-glycero-3-phosphoglycerol (n-C14:0) [periplasm] -> 2-Acyl-sn-glycero-3-phosphoglycerol (n-C14:0) [cytosol]. 2-Acyl-sn-glycero-3-phosphoglycerol (n-C14:0) transporter via facilitated diffusion (periplasm), no gene assigned.
- 2-Acyl-sn-glycero-3-phosphoglycerol (n-C14:1) [periplasm] -> 2-Acyl-sn-glycero-3-phosphoglycerol (n-C14:1) [cytosol]. 2-Acyl-sn-glycero-3-phosphoglycerol (n-C14:1) transporter via facilitated diffusion (periplasm), no gene assigned.
- 2-Acyl-sn-glycero-3-phosphoglycerol (n-C16:0) [periplasm] -> 2-Acyl-sn-glycero-3-phosphoglycerol (n-C16:0) [cytosol]. 2-Acyl-sn-glycero-3-phosphoglycerol (n-C16:0) transporter via facilitated diffusion (periplasm), no gene assigned.
- 2-Acyl-sn-glycero-3-phosphoglycerol (n-C16:1) [periplasm] -> 2-Acyl-sn-glycero-3-phosphoglycerol (n-C16:1) [cytosol]. 2-Acyl-sn-glycero-3-phosphoglycerol (n-C16:1) transporter via facilitated diffusion (periplasm), no gene assigned.
- 2-Acyl-sn-glycero-3-phosphoglycerol (n-C18:0) [periplasm] -> 2-Acyl-sn-glycero-3-phosphoglycerol (n-C18:0) [cytosol]. 2-Acyl-sn-glycero-3-phosphoglycerol (n-C18:0) transporter via facilitated diffusion (periplasm), no gene assigned.
- 2-Acyl-sn-glycero-3-phosphoglycerol (n-C18:1) [periplasm] -> 2-Acyl-sn-glycero-3-phosphoglycerol (n-C18:1) [cytosol]. 2-Acyl-sn-glycero-3-phosphoglycerol (n-C18:1) transporter via facilitated diffusion (periplasm), no gene assigned.
- H+ [periplasm] + 2-Dehydro-D-gluconate [periplasm] -> H+ [cytosol] + 2-Dehydro-D-gluconate [cytosol]. 2DHGLCNkt tpp, no gene assigned.
- H+ [periplasm] + 4-Hydroxybenzaldehyde [periplasm] -> H+ [cytosol] + 4-Hydroxybenzaldehyde [cytosol]. 4-hydroxybenzoaldehyde transport in via proton symport  (periplasm), no gene assigned.
- H+ [periplasm] + 4-Hydroxyphenylacetate [periplasm] -> H+ [cytosol] + 4-Hydroxyphenylacetate [cytosol]. 4 hydroxyphenylacetate transport in via proton symport periplasm, encoded by WP_006980841.1 or WP_006982229.1.
- 5-Dehydro-D-gluconate [periplasm] + H+ [periplasm] <-> 5-Dehydro-D-gluconate [cytosol] + H+ [cytosol]. 5-Dehydro-D-gluconate transport via proton symport, reversible (periplasm), encoded by WP_083805170.1.
- Acetate [periplasm] + H+ [periplasm] <-> Acetate [cytosol] + H+ [cytosol]. Acetate reversible transport via proton symport (periplasm), encoded by WP_006977986.1.
- Acetate [periplasm] + Sodium [periplasm] <-> Acetate [cytosol] + Sodium [cytosol]. Na+/Acetate symport (periplasm), no gene assigned.
- ATP [cytosol] + H2O [cytosol] + D-Alanyl-D-alanine [periplasm] -> ADP [cytosol] + D-Alanyl-D-alanine [cytosol] + H+ [cytosol] + Phosphate [cytosol]. D-alanyl-D-alanine (DalaDala) transport via ABC system (periplasm), no gene assigned.
- L-Aspartate [periplasm] + 2 H+ [periplasm] -> L-Aspartate [cytosol] + 2 H+ [cytosol]. Aspartate transport via proton symport (2 H) (periplasm), encoded by WP_006977986.1.
- L-Aspartate [periplasm] + 3 H+ [periplasm] -> L-Aspartate [cytosol] + 3 H+ [cytosol]. L-asparate transport via proton symport (3 H) (periplasm), encoded by WP_006978461.1.
- H+ [periplasm] + Butanol [periplasm] <-> H+ [cytosol] + Butanol [cytosol]. Butanol transport via proton symport (periplasm), no gene assigned.
- ATP [cytosol] + H2O [cytosol] + Butanesulfonate [periplasm] -> ADP [cytosol] + Butanesulfonate [cytosol] + H+ [cytosol] + Phosphate [cytosol]. Butanesulfonate transport via ABC system (periplasm), encoded by WP_006979909.1 and WP_006982998.1 and WP_006982999.1.
- H+ [periplasm] + Benzaldehyde [periplasm] -> H+ [cytosol] + Benzaldehyde [cytosol]. Benzaldehyde transport in via proton symport (periplasm), no gene assigned.
- H+ [periplasm] + Benzoate [periplasm] -> H+ [cytosol] + Benzoate [cytosol]. Benzoate transport in via proton symport (periplasm), encoded by WP_006977986.1 or WP_006978296.1.
- ATP [cytosol] + H2O [cytosol] + Calcium [periplasm] -> ADP [cytosol] + Calcium [cytosol] + H+ [cytosol] + Phosphate [cytosol]. Calcium transport via ABC system (periplasm) (EC 3.6.3.8), encoded by WP_006983407.1.
- ATP [cytosol] + H2O [cytosol] + Cys-Gly [periplasm] -> ADP [cytosol] + Cys-Gly [cytosol] + H+ [cytosol] + Phosphate [cytosol]. L-Cysteinylglycine (Cys-Gly) transport via ABC system (periplasm), no gene assigned.
- P-Cresol [cytosol] + H+ [periplasm] -> H+ [cytosol] + P-Cresol [periplasm]. P-cresol transport out via proton antiport (periplasm), no gene assigned.
- D-Alanine [periplasm] + H+ [periplasm] -> D-Alanine [cytosol] + H+ [cytosol]. D-alanine transport in via proton symport (periplasm), no gene assigned.
- H+ [periplasm] + D Arabinose [periplasm] -> H+ [cytosol] + D Arabinose [cytosol]. D-arabinose transport via proton symport (periplasm), no gene assigned.
- H+ [periplasm] + D-Lactate [periplasm] <-> H+ [cytosol] + D-Lactate [cytosol]. D-lactate transport via proton symport (periplasm), encoded by WP_006978834.1.
- ATP [cytosol] + H2O [cytosol] + Ethanesulfonate [periplasm] -> ADP [cytosol] + Ethanesulfonate [cytosol] + H+ [cytosol] + Phosphate [cytosol]. Ethanesulfonate transport via ABC system (periplasm), encoded by WP_006979909.1 and WP_006982998.1 and WP_006982999.1.
- Enterochelin [cytosol] + H+ [periplasm] -> H+ [cytosol] + Enterochelin [periplasm]. Enterochelin transport (secretion), encoded by WP_006978994.1.
- ATP [cytosol] + H2O [cytosol] + Ferrioxamine-E-fe [periplasm] -> ADP [cytosol] + H+ [cytosol] + Phosphate [cytosol] + Ferrioxamine-E-fe [cytosol]. Ferrioxamine E fe transport via ABC system periplasm, no gene assigned.
- Ferrioxamine-E [periplasm] <-> Ferrioxamine-E [cytosol]. Ferrioxamine E facilitated transport periplasm, no gene assigned.
- D-Fructuronate [periplasm] + H+ [periplasm] <-> D-Fructuronate [cytosol] + H+ [cytosol]. D-fructuronate transport via proton symport, reversible (periplasm), no gene assigned.
- Fumarate [periplasm] + 2 H+ [periplasm] -> Fumarate [cytosol] + 2 H+ [cytosol]. Fumarate transport via proton symport (2 H) (periplasm), encoded by WP_006977986.1.
- Succinate [cytosol] + Fumarate [periplasm] <-> Fumarate [cytosol] + Succinate [periplasm]. Succinate:fumarate antiporter (periplasm), encoded by WP_006978461.1.
- 2 H+ [periplasm] + Succinate [periplasm] -> 2 H+ [cytosol] + Succinate [cytosol]. Succinate transport via proton symport (2 H) (periplasm), encoded by WP_006977986.1.
- Succinate [cytosol] + H+ [periplasm] -> H+ [cytosol] + Succinate [periplasm]. Succinate transport out via proton antiport (periplasm), no gene assigned.
- 3 H+ [periplasm] + Succinate [periplasm] -> 3 H+ [cytosol] + Succinate [cytosol]. Succintate transport via proton symport (3 H) (periplasm), encoded by WP_006978461.1.
- Fumarate [periplasm] + 3 H+ [periplasm] -> Fumarate [cytosol] + 3 H+ [cytosol]. Fumarate transport via proton symport (3 H) (periplasm), encoded by WP_006978461.1.
- L-Galactonate [periplasm] + H+ [periplasm] -> L-Galactonate [cytosol] + H+ [cytosol]. L-galactonate transport via proton symport (periplasm), encoded by WP_006980130.1 or WP_006980841.1.
- D-Galactose [periplasm] + H+ [periplasm] -> D-Galactose [cytosol] + H+ [cytosol]. D-galactose transport in via proton symport (periplasm), encoded by WP_006979739.1.
- D-Galacturonate [periplasm] + H+ [periplasm] <-> D-Galacturonate [cytosol] + H+ [cytosol]. D-galacturonate transport via proton symport, reversible (periplasm), encoded by WP_006977721.1 or WP_006982980.1.
- D-Gluconate [periplasm] + H+ [periplasm] <-> D-Gluconate [cytosol] + H+ [cytosol]. D-gluconate transport via proton symport, reversible (periplasm), encoded by WP_083805170.1 or WP_083805248.1.
- D-Glucose [periplasm] + H+ [periplasm] -> D-Glucose [cytosol] + H+ [cytosol]. D-glucose transport in via proton symport (periplasm), encoded by WP_006979739.1 or WP_006982353.1.
- D-Glucuronate [periplasm] + H+ [periplasm] <-> D-Glucuronate [cytosol] + H+ [cytosol]. D-glucuronate transport via proton symport, reversible (periplasm), encoded by WP_006977721.1 or WP_006982980.1.
- L-Glutamate [periplasm] + Sodium [periplasm] -> L-Glutamate [cytosol] + Sodium [cytosol]. Na+/glutamate symport (periplasm), encoded by WP_006983411.1.
- Glycolate [periplasm] + H+ [periplasm] <-> Glycolate [cytosol] + H+ [cytosol]. Glycolate transport via proton symport, reversible (periplasm), encoded by WP_006978834.1.
- Glycerol [cytosol] <-> Glycerol [periplasm]. Glycerol transport via channel (periplasm), spontaneous (no gene).
- H2O [periplasm] <-> H2O [cytosol]. H2O transport via diffusion (periplasm), encoded by WP_042724723.1 (can also be spontaneous).
- 3-hydroxycinnamic acid [periplasm] + H+ [periplasm] <-> 3-hydroxycinnamic acid [cytosol] + H+ [cytosol]. 3-hydroxycinnamic acid transport via proton symport, reversible (periplasm), encoded by WP_006980841.1.
- H+ [periplasm] + Hexanoate (n-C6:0) [periplasm] <-> H+ [cytosol] + Hexanoate (n-C6:0) [cytosol]. Hexanoate transport via proton symport, reversible (periplasm), no gene assigned.
- H+ [periplasm] + L-Idonate [periplasm] <-> H+ [cytosol] + L-Idonate [cytosol]. L-idonate transport via proton symport, reversible (periplasm) (EC 3.6.3), encoded by WP_083805170.1.
- ATP [cytosol] + H2O [cytosol] + Isethionic acid [periplasm] -> ADP [cytosol] + H+ [cytosol] + Isethionic acid [cytosol] + Phosphate [cytosol]. Isethionate transport via ABC system (periplasm), encoded by WP_006979909.1 and WP_006982998.1 and WP_006982999.1.
- ATP [cytosol] + H2O [cytosol] + KDO(2)-lipid IV(A) [cytosol] -> ADP [cytosol] + H+ [cytosol] + Phosphate [cytosol] + KDO(2)-lipid IV(A) [periplasm]. KDO(2)-lipid IV A transport via ABC system (periplasm), encoded by WP_006982627.1.
- H+ [periplasm] + L-Lactate [periplasm] <-> H+ [cytosol] + L-Lactate [cytosol]. L-lactate reversible transport via proton symport (periplasm), encoded by WP_006978834.1.
- 2 H+ [periplasm] + D-Malate [periplasm] -> 2 H+ [cytosol] + D-Malate [cytosol]. D-Malate transport via proton symport (2 H) (periplasm), encoded by WP_006977986.1.
- 2 H+ [periplasm] + L-Malate [periplasm] -> 2 H+ [cytosol] + L-Malate [cytosol]. Malate transport via proton symport (2 H) (periplasm), encoded by WP_006977986.1.
- 3 H+ [periplasm] + L-Malate [periplasm] -> 3 H+ [cytosol] + L-Malate [cytosol]. Malate transport via proton symport (3 H) (periplasm), encoded by WP_006978461.1.
- ATP [cytosol] + H2O [cytosol] + Maltose [periplasm] -> ADP [cytosol] + H+ [cytosol] + Maltose [cytosol] + Phosphate [cytosol]. Maltose transport via ABC system (periplasm) (EC 3.6.3.19), no gene assigned.
- ATP [cytosol] + H2O [cytosol] + Maltohexaose [periplasm] -> ADP [cytosol] + H+ [cytosol] + Maltohexaose [cytosol] + Phosphate [cytosol]. Maltohexaose transport via ABC system (periplasm), no gene assigned.
- ATP [cytosol] + H2O [cytosol] + Methanesulfonate [periplasm] -> ADP [cytosol] + H+ [cytosol] + Methanesulfonate [cytosol] + Phosphate [cytosol]. Methanesulfonate transport via ABC system (periplasm), encoded by WP_006979909.1 and WP_006982998.1 and WP_006982999.1.
- 2 H+ [periplasm] + Oxaloacetate [periplasm] -> 2 H+ [cytosol] + Oxaloacetate [cytosol]. Oxaloacetate transport via proton symport 2 H  periplasm, encoded by WP_006977986.1.
- 2 H+ [periplasm] + Orotate [periplasm] -> 2 H+ [cytosol] + Orotate [cytosol]. Orotate transport via proton symport (2 H) (periplasm), encoded by WP_006977986.1.
- Formate [cytosol] + Oxalate [periplasm] <-> Oxalate [cytosol] + Formate [periplasm]. Oxalate:Formate antiporter (periplasm), encoded by WP_006978154.1.
- ATP [cytosol] + H2O [cytosol] + 1,2-didodecanoyl-sn-glycerol 3-phosphate [cytosol] -> ADP [cytosol] + H+ [cytosol] + Phosphate [cytosol] + 1,2-didodecanoyl-sn-glycerol 3-phosphate [periplasm]. Phosphatidate transport via ABC system (n-C12:0, periplasm), encoded by WP_006982627.1.
- ATP [cytosol] + H2O [cytosol] + 1,2-ditetradecanoyl-sn-glycerol 3-phosphate [cytosol] -> ADP [cytosol] + H+ [cytosol] + Phosphate [cytosol] + 1,2-ditetradecanoyl-sn-glycerol 3-phosphate [periplasm]. Phosphatidate transport via ABC system (n-C14:0, periplasm), encoded by WP_006982627.1.
- ATP [cytosol] + H2O [cytosol] + 1,2-ditetradec-7-enoyl-sn-glycerol 3-phosphate [cytosol] -> ADP [cytosol] + H+ [cytosol] + Phosphate [cytosol] + 1,2-ditetradec-7-enoyl-sn-glycerol 3-phosphate [periplasm]. Phosphatidate transport via ABC system (n-C14:1, periplasm), encoded by WP_006982627.1.
- ATP [cytosol] + H2O [cytosol] + 1,2-dihexadecanoyl-sn-glycerol 3-phosphate [cytosol] -> ADP [cytosol] + H+ [cytosol] + Phosphate [cytosol] + 1,2-dihexadecanoyl-sn-glycerol 3-phosphate [periplasm]. Phosphatidate transport via ABC system (n-C16:0, periplasm), encoded by WP_006982627.1.
- ATP [cytosol] + H2O [cytosol] + 1,2-dihexadec-9-enoyl-sn-glycerol 3-phosphate [cytosol] -> ADP [cytosol] + H+ [cytosol] + Phosphate [cytosol] + 1,2-dihexadec-9-enoyl-sn-glycerol 3-phosphate [periplasm]. Phosphatidate transport via ABC system (n-C16:1, periplasm), encoded by WP_006982627.1.
- ATP [cytosol] + H2O [cytosol] + 1,2-dioctadecanoyl-sn-glycerol 3-phosphate [cytosol] -> ADP [cytosol] + H+ [cytosol] + Phosphate [cytosol] + 1,2-dioctadecanoyl-sn-glycerol 3-phosphate [periplasm]. Phosphatidate transport via ABC system (n-C18:0, periplasm), encoded by WP_006982627.1.
- ATP [cytosol] + H2O [cytosol] + 1,2-dioctadec-11-enoyl-sn-glycerol 3-phosphate [cytosol] -> ADP [cytosol] + H+ [cytosol] + Phosphate [cytosol] + 1,2-dioctadec-11-enoyl-sn-glycerol 3-phosphate [periplasm]. Phosphatidate transport via ABC system (n-C18:1, periplasm), encoded by WP_006982627.1.
- Sodium [periplasm] + Phenylacetic acid [periplasm] <-> Sodium [cytosol] + Phenylacetic acid [cytosol]. Phenylacetic acid transport via sodium symport MSF, no gene assigned.
- ATP [cytosol] + H2O [cytosol] + Phosphatidylethanolamine (didodecanoyl, n-C12:0) [cytosol] -> ADP [cytosol] + H+ [cytosol] + Phosphate [cytosol] + Phosphatidylethanolamine (didodecanoyl, n-C12:0) [periplasm]. Phosphatidylethanolamine transport via ABC system (n-C12:0, periplasm), encoded by WP_006980269.1 or WP_006982627.1.
- ATP [cytosol] + H2O [cytosol] + Phosphatidylethanolamine (ditetradecanoyl, n-C14:0) [cytosol] -> ADP [cytosol] + H+ [cytosol] + Phosphate [cytosol] + Phosphatidylethanolamine (ditetradecanoyl, n-C14:0) [periplasm]. Phosphatidylethanolamine transport via ABC system (n-C14:0, periplasm), encoded by WP_006982627.1.
- ATP [cytosol] + H2O [cytosol] + Phosphatidylethanolamine (ditetradec-7-enoyl, n-C14:1) [cytosol] -> ADP [cytosol] + H+ [cytosol] + Phosphate [cytosol] + Phosphatidylethanolamine (ditetradec-7-enoyl, n-C14:1) [periplasm]. Phosphatidylethanolamine transport via ABC system (n-C14:1, periplasm), encoded by WP_006982627.1.
- ATP [cytosol] + H2O [cytosol] + Phosphatidylethanolamine (dihexadecanoyl, n-C16:0) [cytosol] -> ADP [cytosol] + H+ [cytosol] + Phosphate [cytosol] + Phosphatidylethanolamine (dihexadecanoyl, n-C16:0) [periplasm]. Phosphatidylethanolamine transport via ABC system (n-C16:0, periplasm), encoded by WP_006980269.1 or WP_006982627.1.
- ATP [cytosol] + H2O [cytosol] + Phosphatidylethanolamine (dihexadec-9enoyl, n-C16:1) [cytosol] -> ADP [cytosol] + H+ [cytosol] + Phosphate [cytosol] + Phosphatidylethanolamine (dihexadec-9enoyl, n-C16:1) [periplasm]. Phosphatidylethanolamine transport via ABC system (n-C16:1, periplasm), encoded by WP_006980269.1 or WP_006982627.1.
- ATP [cytosol] + H2O [cytosol] + Phosphatidylethanolamine (dioctadecanoyl, n-C18:0) [cytosol] -> ADP [cytosol] + H+ [cytosol] + Phosphate [cytosol] + Phosphatidylethanolamine (dioctadecanoyl, n-C18:0) [periplasm]. Phosphatidylethanolamine transport via ABC system (n-C18:0, periplasm), encoded by WP_006980269.1 or WP_006982627.1.
- ATP [cytosol] + H2O [cytosol] + Phosphatidylethanolamine (dioctadec-11-enoyl, n-C18:1) [cytosol] -> ADP [cytosol] + H+ [cytosol] + Phosphate [cytosol] + Phosphatidylethanolamine (dioctadec-11-enoyl, n-C18:1) [periplasm]. Phosphatidylethanolamine transport via ABC system (n-C18:1, periplasm), encoded by WP_006980269.1 or WP_006982627.1.
- ATP [cytosol] + H2O [cytosol] + Phosphatidylglycerol (didodecanoyl, n-C12:0) [cytosol] -> ADP [cytosol] + H+ [cytosol] + Phosphate [cytosol] + Phosphatidylglycerol (didodecanoyl, n-C12:0) [periplasm]. Phosphatidylglycerol transport via ABC system (n-C12:0, periplasm), encoded by WP_006982627.1.
- ATP [cytosol] + H2O [cytosol] + Phosphatidylglycerol (ditetradecanoyl, n-C14:0) [cytosol] -> ADP [cytosol] + H+ [cytosol] + Phosphate [cytosol] + Phosphatidylglycerol (ditetradecanoyl, n-C14:0) [periplasm]. Phosphatidylglycerol transport via ABC system (n-C14:0, periplasm), encoded by WP_006982627.1.
- ATP [cytosol] + H2O [cytosol] + Phosphatidylglycerol (ditetradec-7-enoyl, n-C14:1) [cytosol] -> ADP [cytosol] + H+ [cytosol] + Phosphate [cytosol] + Phosphatidylglycerol (ditetradec-7-enoyl, n-C14:1) [periplasm]. Phosphatidylglycerol transport via ABC system (n-C14:1, periplasm), encoded by WP_006982627.1.
- ATP [cytosol] + H2O [cytosol] + Phosphatidylglycerol (dihexadecanoyl, n-C16:0) [cytosol] -> ADP [cytosol] + H+ [cytosol] + Phosphate [cytosol] + Phosphatidylglycerol (dihexadecanoyl, n-C16:0) [periplasm]. Phosphatidylglycerol transport via ABC system (n-C16:0, periplasm), encoded by WP_006982627.1.
- ATP [cytosol] + H2O [cytosol] + Phosphatidylglycerol (dihexadec-9-enoyl, n-C16:1) [cytosol] -> ADP [cytosol] + H+ [cytosol] + Phosphate [cytosol] + Phosphatidylglycerol (dihexadec-9-enoyl, n-C16:1) [periplasm]. Phosphatidylglycerol transport via ABC system (n-C16:1, periplasm), encoded by WP_006982627.1.
- ATP [cytosol] + H2O [cytosol] + Phosphatidylglycerol (dioctadecanoyl, n-C18:0) [cytosol] -> ADP [cytosol] + H+ [cytosol] + Phosphate [cytosol] + Phosphatidylglycerol (dioctadecanoyl, n-C18:0) [periplasm]. Phosphatidylglycerol transport via ABC system (n-C18:0, periplasm), encoded by WP_006982627.1.
- ATP [cytosol] + H2O [cytosol] + Phosphatidylglycerol (dioctadec-11-enoyl, n-C18:1) [cytosol] -> ADP [cytosol] + H+ [cytosol] + Phosphate [cytosol] + Phosphatidylglycerol (dioctadec-11-enoyl, n-C18:1) [periplasm]. Phosphatidylglycerol transport via ABC system (n-C18:1, periplasm), encoded by WP_006982627.1.
- ATP [cytosol] + H2O [cytosol] + Phosphatidylglycerophosphate (didodecanoyl, n-C12:0) [cytosol] -> ADP [cytosol] + H+ [cytosol] + Phosphate [cytosol] + Phosphatidylglycerophosphate (didodecanoyl, n-C12:0) [periplasm]. Phosphatidylglycerophosphate transport via ABC system (n-C12:0, periplasm), encoded by WP_006980269.1 or WP_006982627.1.
- ATP [cytosol] + H2O [cytosol] + Phosphatidylglycerophosphate (ditetradecanoyl, n-C14:0) [cytosol] -> ADP [cytosol] + H+ [cytosol] + Phosphate [cytosol] + Phosphatidylglycerophosphate (ditetradecanoyl, n-C14:0) [periplasm]. Phosphatidylglycerophosphate transport via ABC system (n-C14:0, periplasm), encoded by WP_006982627.1.
- ATP [cytosol] + H2O [cytosol] + Phosphatidylglycerophosphate (ditetradec-7-enoyl, n-C14:1) [cytosol] -> ADP [cytosol] + H+ [cytosol] + Phosphate [cytosol] + Phosphatidylglycerophosphate (ditetradec-7-enoyl, n-C14:1) [periplasm]. Phosphatidylglycerophosphate transport via ABC system (n-C14:1, periplasm), encoded by WP_006982627.1.
- ATP [cytosol] + H2O [cytosol] + Phosphatidylglycerophosphate (dihexadecanoyl, n-C16:0) [cytosol] -> ADP [cytosol] + H+ [cytosol] + Phosphate [cytosol] + Phosphatidylglycerophosphate (dihexadecanoyl, n-C16:0) [periplasm]. Phosphatidylglycerophosphate transport via ABC system (n-C16:0, periplasm), encoded by WP_006980269.1 or WP_006982627.1.
- ATP [cytosol] + H2O [cytosol] + Phosphatidylglycerophosphate (dihexadec-9-enoyl, n-C16:1) [cytosol] -> ADP [cytosol] + H+ [cytosol] + Phosphate [cytosol] + Phosphatidylglycerophosphate (dihexadec-9-enoyl, n-C16:1) [periplasm]. Phosphatidylglycerophosphate transport via ABC system (n-C16:1, periplasm), encoded by WP_006980269.1 or WP_006982627.1.
- ATP [cytosol] + H2O [cytosol] + Phosphatidylglycerophosphate (dioctadecanoyl, n-C18:0) [cytosol] -> ADP [cytosol] + H+ [cytosol] + Phosphate [cytosol] + Phosphatidylglycerophosphate (dioctadecanoyl, n-C18:0) [periplasm]. Phosphatidylglycerophosphate transport via ABC system (n-C18:0, periplasm), encoded by WP_006980269.1 or WP_006982627.1.
- ATP [cytosol] + H2O [cytosol] + Phosphatidylglycerophosphate (dioctadec-11-enoyl, n-C18:1) [cytosol] -> ADP [cytosol] + H+ [cytosol] + Phosphate [cytosol] + Phosphatidylglycerophosphate (dioctadec-11-enoyl, n-C18:1) [periplasm]. Phosphatidylglycerophosphate transport via ABC system (n-C18:1, periplasm), encoded by WP_006980269.1 or WP_006982627.1.
- ATP [cytosol] + H2O [cytosol] + Protoheme [cytosol] -> ADP [cytosol] + H+ [cytosol] + Phosphate [cytosol] + Protoheme [periplasm]. Protoheme transport via ABC system (periplasm) (EC 3.6.3.41), encoded by WP_006981611.1 and WP_006981612.1 and WP_006983251.1.
- 3 Sodium [periplasm] + Phosphate [periplasm] -> 3 Sodium [cytosol] + Phosphate [cytosol]. Phosphate transport in via three Na+ symporter (periplasm), encoded by WP_006983405.1.
- H2O [cytosol] + Diphosphate [cytosol] -> 2 Phosphate [cytosol] + H+ [periplasm]. Inorganic diphosphatase (one proton translocation) (periplasm) (EC 3.6.1.1), encoded by WP_006978163.1.
- H+ [periplasm] + 1-Propanol [periplasm] -> H+ [cytosol] + 1-Propanol [cytosol]. Propanol transport in via proton symport (periplasm), no gene assigned.
- ATP [cytosol] + H2O [cytosol] + Putrescine [periplasm] -> ADP [cytosol] + H+ [cytosol] + Phosphate [cytosol] + Putrescine [cytosol]. Putrescine transport via ABC system (periplasm) (EC 3.6.3.31), encoded by WP_006979037.1 and WP_006980192.1 and WP_006980195.1 and WP_006980894.1.
- H+ [periplasm] + Putrescine [periplasm] -> H+ [cytosol] + Putrescine [cytosol]. Putrescine transport in via proton symport, encoded by WP_006982250.1.
- Pyridoxamine [periplasm] -> Pyridoxamine [cytosol]. Pyridoxamine import, no gene assigned.
- ATP [cytosol] + H2O [cytosol] + D-Ribose [periplasm] -> ADP [cytosol] + H+ [cytosol] + Phosphate [cytosol] + D-Ribose [cytosol]. D-ribose transport via ABC system (periplasm) (EC 3.6.3.17), encoded by WP_006980376.1.
- ATP [cytosol] + H2O [cytosol] + Salmochelin-S4 [cytosol] -> ADP [cytosol] + H+ [cytosol] + Phosphate [cytosol] + Salmochelin-S4 [periplasm]. Salmochelin S4 transport via ABC system periplasm, no gene assigned.
- ATP [cytosol] + H2O [cytosol] + Spermidine [periplasm] -> ADP [cytosol] + H+ [cytosol] + Phosphate [cytosol] + Spermidine [cytosol]. Spermidine transport via ABC system (periplasm) (EC 3.6.3.31), encoded by WP_006979037.1 and WP_006980192.1 and WP_006980195.1 and WP_006980894.1.
- ATP [cytosol] + H2O [cytosol] + Sulfoacetate [periplasm] -> ADP [cytosol] + H+ [cytosol] + Phosphate [cytosol] + Sulfoacetate [cytosol]. Sulfoacetate transport via ABC system (periplasm), encoded by WP_006979909.1 and WP_006982998.1 and WP_006982999.1.
- D-tartrate [periplasm] <-> D-tartrate [cytosol]. D Tartrate facilitated transport periplasm, no gene assigned.
- 3 H+ [periplasm] + D-tartrate [periplasm] -> 3 H+ [cytosol] + D-tartrate [cytosol]. D-tartrate transport via proton symport (3 H) (periplasm), encoded by WP_006978461.1.
- ATP [cytosol] + H2O [cytosol] + Taurine [periplasm] -> ADP [cytosol] + H+ [cytosol] + Phosphate [cytosol] + Taurine [cytosol]. Taurine transport via ABC system (periplasm) (EC 3.6.3.36), encoded by WP_006979909.1 and WP_006982998.1 and WP_006982999.1.
- H+ [periplasm] + 4-Hydroxybenzoate [periplasm] <-> 4-Hydroxybenzoate [cytosol] + H+ [cytosol]. UHBZ1t LPAREN pp RPAREN, encoded by WP_006983985.1.
- ATP [cytosol] + H2O [cytosol] + D-Xylose [periplasm] -> ADP [cytosol] + H+ [cytosol] + Phosphate [cytosol] + D-Xylose [cytosol]. D-xylose transport via ABC system (periplasm), encoded by WP_006979077.1 and WP_006979101.1 and WP_006979102.1.
- H+ [periplasm] + D-Xylose [periplasm] -> H+ [cytosol] + D-Xylose [cytosol]. D-xylose transport in via proton symport (periplasm), encoded by WP_006978296.1.
- H+ [periplasm] + Arsenate [periplasm] <-> Arsenate [cytosol] + H+ [cytosol]. Arsenate reversible transport via symport (periplasm), encoded by WP_006978854.1.
- Arsenate [cytosol] + Sodium [periplasm] -> Sodium [cytosol] + Arsenate [periplasm]. Arsenate transporter via sodium antiport (periplasm), no gene assigned.
- Cadmium [cytosol] + H+ [periplasm] + Potassium [periplasm] -> H+ [cytosol] + Potassium [cytosol] + Cadmium [periplasm]. Cadmium (Cd+2) transport out via proton antiport (periplasm), encoded by (WP_006978340.1 and WP_006978387.1 and WP_006979286.1 and WP_083804926.1) or (WP_006978340.1 and WP_006980029.1 and WP_006980030.1 and WP_006980031.1).
- Potassium [cytosol] + Ammonium [periplasm] -> Ammonium [cytosol] + Potassium [periplasm]. Ammonium transport out via K+ antiport (periplasm), encoded by WP_006982323.1.
- Co2+ [cytosol] + H+ [periplasm] + Potassium [periplasm] -> H+ [cytosol] + Potassium [cytosol] + Co2+ [periplasm]. Cobalt transport out via proton antiporter (periplasm), encoded by (WP_006978340.1 and WP_006978387.1 and WP_006979286.1 and WP_083804926.1) or (WP_006978340.1 and WP_006980029.1 and WP_006980030.1 and WP_006980031.1).
- Fe2+ [cytosol] + H+ [periplasm] + Potassium [periplasm] -> H+ [cytosol] + Potassium [cytosol] + Fe2+ [periplasm]. Iron(II) transport out via antiport (periplasm), encoded by (WP_006978340.1 and WP_006978387.1 and WP_006979286.1 and WP_083804926.1) or (WP_006978340.1 and WP_006980029.1 and WP_006980030.1 and WP_006980031.1).
- Nickel [cytosol] + H+ [periplasm] + Potassium [periplasm] -> H+ [cytosol] + Potassium [cytosol] + Nickel [periplasm]. Nickel transport out via antiport (periplasm), encoded by (WP_006978340.1 and WP_006978387.1 and WP_006979286.1 and WP_083804926.1) or (WP_006978340.1 and WP_006980029.1 and WP_006980030.1 and WP_006980031.1).
- Zinc [cytosol] + H+ [periplasm] + Potassium [periplasm] -> H+ [cytosol] + Potassium [cytosol] + Zinc [periplasm]. Zinc transport out via antiport (periplasm), encoded by (WP_006978340.1 and WP_006978387.1 and WP_006979286.1 and WP_083804926.1) or (WP_006978340.1 and WP_006980029.1 and WP_006980030.1 and WP_006980031.1).
- H+ [cytosol] + Indole [cytosol] -> H+ [periplasm] + Indole [periplasm]. Indole transport via proton symport, irreversible (periplasm), encoded by WP_006980070.1 or (WP_006980070.1 and WP_006983524.1).
- H+ [periplasm] + Indole [periplasm] <-> H+ [cytosol] + Indole [cytosol]. Indole transport via proton symport, reversible (periplasm), no gene assigned.

Genes: WP_006980841.1, WP_006982229.1, WP_083805170.1, WP_006977986.1, WP_006978854.1, WP_006978461.1, WP_006979909.1, WP_006982998.1, WP_006982999.1, WP_006978296.1, WP_006983407.1, WP_006978340.1, WP_006978387.1, WP_006979286.1, WP_083804926.1, WP_006980029.1, WP_006980030.1, WP_006980031.1, WP_006978834.1, WP_006978994.1, WP_006980130.1, WP_006979739.1, WP_006977721.1, WP_006982980.1, WP_083805248.1, WP_006982353.1, WP_006983411.1, WP_042724723.1, WP_006980070.1, WP_006983524.1, WP_006982627.1, WP_006982323.1, WP_006978154.1, WP_006980269.1, WP_006981611.1, WP_006981612.1, WP_006983251.1, WP_006983405.1, WP_006978163.1, WP_006979037.1, WP_006980192.1, WP_006980195.1, WP_006980894.1, WP_006982250.1, WP_006980376.1, WP_006983985.1, WP_006979077.1, WP_006979101.1, WP_006979102.1